1,4-dihydroxy-2-naphthoate biosynthesis in Chryseobacterium phosphatilyticum

Class: Quinol/quinone metabolism. Proteins placed by automatic annotation (unreviewed entries).

Sub-pathway: 1,4-dihydroxy-2-naphthoate from chorismate
Step 2 of 7: 2-succinyl-5-enolpyruvyl-6-hydroxy-3-cyclohexene-1-carboxylic-acid synthase (EC 2.2.1.9). Genes: menD (C1631_019015, A0A316WZH7)
  isochorismate + 2-oxoglutarate + H(+) = 5-enolpyruvoyl-6-hydroxy-2-succinyl-cyclohex-3-ene-1-carboxylate + CO2 [RHEA:25593]
Step 6 of 7: 1,4-dihydroxy-2-naphthoyl-CoA synthase (EC 4.1.3.36). Genes: menB (C1631_003360, A0A316XCT6)
  2-succinylbenzoyl-CoA + H(+) = 1,4-dihydroxy-2-naphthoyl-CoA + H2O [RHEA:26562]
